DNA replication in Aquabacterium commune

Class: Genetic information processing. Proteins placed by automatic annotation (unreviewed entries).

Member: ribonucleoside-diphosphate reductase (EC 1.17.4.1). Genes: EV672_104218 (A0A4R6RDN9), EV672_104217 (A0A4R6RDS3)
  a 2'-deoxyribonucleoside 5'-diphosphate + [thioredoxin]-disulfide + H2O = a ribonucleoside 5'-diphosphate + [thioredoxin]-dithiol [RHEA:23252]
